Siroheme biosynthesis in Pedobacter metabolipauper

Class: Porphyrin-containing compound metabolism. Proteins placed by automatic annotation (unreviewed entries).

Sub-pathway: sirohydrochlorin from precorrin-2
Step 1 of 1: precorrin-2 dehydrogenase (EC 1.3.1.76). Genes: ATK78_2886 (A0A4V3D0Z3)
  precorrin-2 + NAD(+) = sirohydrochlorin + NADH + 2 H(+) [RHEA:15613]
